# Streptococcus dysgalactiae subsp. equisimilis NCTC11556

Carbohydrate-active enzymes of this genome, by CAZy family (locus or protein name [GenBank protein]).
Taxonomy ID: 119602
Lineage: cellular organisms; Bacteria; Bacillati; Bacillota; Bacilli; Lactobacillales; Streptococcaceae; Streptococcus; Streptococcus dysgalactiae group; Streptococcus dysgalactiae
Glycoside Hydrolases (GH) in 35 proteins; GlycosylTransferases (GT) in 18 proteins; Polysaccharide Lyases (PL) in 2 proteins; Carbohydrate Esterases (CE) in 2 proteins; Carbohydrate-Binding Modules (CBM) in 9 proteins

GH1
  NCTC11556_01391 (BglA) [VTT21796.1]
  NCTC11556_01670 (GmuD) [VTT22072.1]
GH2
  NCTC11556_01482 (UidA) [VTT21887.1]
  NCTC11556_01659 (LacZ) [VTT22061.1]
GH3
  NCTC11556_01475 (Nag3) [VTT21880.1]
GH13
  NCTC11556_00346 (Amye_2) (fragment) [VTT19860.1]
  NCTC11556_00268 (DexB) [VTT19720.1]
  NCTC11556_00345 (Amye_1) (fragment) [VTT19858.1]
  NCTC11556_01905 (TvaI) [VTT22292.1]
  NCTC11556_00582 (AmyS) [VTT20316.1]
  NCTC11556_02127 (DexS) [VTT22511.1]
  NCTC11556_00347 (Amye_3) [VTT19862.1]
GH23
  NCTC11556_01043 [VTT21217.1]
GH25
  NCTC11556_00681 [VTT20510.1]
GH32
  NCTC11556_01878 (ScrB) [VTT22265.1]
GH35
  NCTC11556_00748 (BgA) [VTT20642.1]
GH38
  NCTC11556_01674 (MngB) [VTT22076.1]
GH73
  NCTC11556_01837 (LytG) [VTT22224.1]
  NCTC11556_00884 (AlyS) [VTT20905.1]
  NCTC11556_00883 (Mur1-1) [VTT20903.1]
GH77
  NCTC11556_01364 (MalQ) [VTT21769.1]
GH84
  NCTC11556_01671 (HyL) [VTT22073.1]
GH88
  NCTC11556_00716 (UgL) [VTT20578.1]
GH92
  NCTC11556_01667 [VTT22069.1]
GH125
  NCTC11556_01673 [VTT22075.1]
GH170
  NCTC11556_01390 [VTT21795.1]
GHnc
  NCTC11556_02218 (IsaA) [VTT22602.1]
  NCTC11556_01972 [VTT22359.1]
  NCTC11556_01066 [VTT21263.1]
  NCTC11556_01870 (Isp2) [VTT22257.1]
  NCTC11556_00644 [VTT20438.1]
GT2
  NCTC11556_00575 (YfdH) [VTT20302.1]
  NCTC11556_00825 [VTT20792.1]
  NCTC11556_00828 (ArnC) [VTT20798.1]
  NCTC11556_00695 (IcaA) [VTT20538.1]
  NCTC11556_00820 (RgpbC) [VTT20782.1]
GT4
  NCTC11556_00819 (RgpaC) [VTT20780.1]
  NCTC11556_00583 [VTT20318.1]
  NCTC11556_00584 (MgtA) [VTT20320.1]
GT5
  NCTC11556_00789 (GlgA) [VTT20720.1]
GT28
  NCTC11556_01586 (MurG) [VTT21989.1]
GT35
  NCTC11556_01363 (GlgP) [VTT21768.1]
GT51
  NCTC11556_02088 (Pbp2) [VTT22474.1]
  NCTC11556_00143 (PbpD) [VTT19484.1]
  NCTC11556_01731 (Pbp1A) [VTT22121.1]
GT119
  NCTC11556_00688 (Ftsw_2) [VTT20524.1]
  NCTC11556_00765 (Ftsw_3) [VTT20674.1]
GTnc
  NCTC11556_00827 [VTT20796.1]
  NCTC11556_00824 [VTT20790.1]
PL12
  NCTC11556_00712 [VTT20570.1]
CE4
  NCTC11556_01495 (XynD) [VTT21900.1]
CE9
  NCTC11556_01765 (NagA) [VTT22154.1]
CBM34+GH13
  NCTC11556_01374 (AmyB) [VTT21779.1]
CBM41+CBM41+CBM48+GH13
  NCTC11556_00269 (Pula_1) [VTT19722.1]
CBM41+CBM48+GH13
  NCTC11556_00785 (Pula_2) [VTT20712.1]
CBM48+GH13
  NCTC11556_00786 (GlgB) [VTT20714.1]
CBM50
  NCTC11556_00964 [VTT21059.1]
  NCTC11556_00532 [VTT20216.1]
CBM70+PL8
  NCTC11556_00722 (HylB) [VTT20590.1]